Pathway: Citrate cycle (TCA cycle) - Proteus sp. CD3
KEGG pathway prot00020
Organism: Proteus sp. CD3 (Prokaryotes > Bacteria > Enterobacteria > Proteus)
The steps and any description are KEGG's general ones. This genome's genes are matched to them by orthology.
Class: Metabolism > Carbohydrate metabolism

The citrate cycle (TCA cycle, Krebs cycle) is an important aerobic pathway for the final steps of the oxidation of carbohydrates and fatty acids. The cycle starts with acetyl-CoA, the activated form of acetate, derived from glycolysis and pyruvate oxidation for carbohydrates and from beta oxidation of fatty acids. The two-carbon acetyl group in acetyl-CoA is transferred to the four-carbon compound of oxaloacetate to form the six-carbon compound of citrate. In a series of reactions two carbons in citrate are oxidized to CO2 and the reaction pathway supplies NADH for use in the oxidative phosphorylation and other metabolic processes. The pathway also supplies important precursor metabolites including 2-oxoglutarate. At the end of the cycle the remaining four-carbon part is transformed back to oxaloacetate. According to the genome sequence data, many organisms seem to lack genes for the full cycle, but contain genes for specific segments.

## Citrate cycle (TCA cycle, Krebs cycle) (module M00009, complete in this genome)
Step 1: Acetyl-CoA + Oxaloacetate <=> Citrate. Citrate + CoA <=> Acetyl-CoA + H2O + Oxaloacetate (R00351, EC 2.3.3.1). Catalysed by citrate synthase: BTA34_03995.
Step 2: Citrate <=> Isocitrate. Citrate <=> cis-Aconitate + H2O (R01325, EC 4.2.1.3). Catalysed by aconitate hydratase: BTA34_07035; aconitate hydratase 2 / 2-methylisocitrate dehydratase: BTA34_11685. Then: Isocitrate <=> cis-Aconitate + H2O (R01900, EC 4.2.1.3). Catalysed by aconitate hydratase: BTA34_07035; aconitate hydratase 2 / 2-methylisocitrate dehydratase: BTA34_11685. Alternatively: Citrate <=> Isocitrate (R01324, EC 4.2.1.3). Catalysed by aconitate hydratase: BTA34_07035; aconitate hydratase 2 / 2-methylisocitrate dehydratase: BTA34_11685.
Step 3: Isocitrate => 2-Oxoglutarate. Isocitrate + NADP+ <=> Oxalosuccinate + NADPH + H+ (R01899, EC 1.1.1.42). Catalysed by isocitrate dehydrogenase: BTA34_05605. Then: Oxalosuccinate <=> 2-Oxoglutarate + CO2 (R00268, EC 1.1.1.42). Catalysed by isocitrate dehydrogenase: BTA34_05605. Alternatively: Isocitrate + NADP+ <=> 2-Oxoglutarate + CO2 + NADPH + H+ (R00267, EC 1.1.1.42). Catalysed by isocitrate dehydrogenase: BTA34_05605.
Step 4: 2-Oxoglutarate + Enzyme N6-(lipoyl)lysine => [Dihydrolipoyllysine-residue succinyltransferase] S-succinyldihydrolipoyllysine. 2-Oxoglutarate + Thiamin diphosphate <=> 3-Carboxy-1-hydroxypropyl-ThPP + CO2 (R00621, EC 1.2.4.2). Catalysed by 2-oxoglutarate dehydrogenase E1 component: BTA34_04020. Then: 3-Carboxy-1-hydroxypropyl-ThPP + Enzyme N6-(lipoyl)lysine <=> [Dihydrolipoyllysine-residue succinyltransferase] S-succinyldihydrolipoyllysine + Thiamin diphosphate (R03316, EC 1.2.4.2). Catalysed by 2-oxoglutarate dehydrogenase E1 component: BTA34_04020. Alternatively: 2-Oxoglutarate + Enzyme N6-(lipoyl)lysine <=> [Dihydrolipoyllysine-residue succinyltransferase] S-succinyldihydrolipoyllysine + CO2 (R01700, EC 1.2.4.2). Catalysed by 2-oxoglutarate dehydrogenase E1 component: BTA34_04020.
Step 5: [Dihydrolipoyllysine-residue succinyltransferase] S-succinyldihydrolipoyllysine <=> Succinyl-CoA + Enzyme N6-(dihydrolipoyl)lysine. Succinyl-CoA + Enzyme N6-(dihydrolipoyl)lysine <=> CoA + [Dihydrolipoyllysine-residue succinyltransferase] S-succinyldihydrolipoyllysine (R02570, EC 2.3.1.61). Catalysed by 2-oxoglutarate dehydrogenase E2 component (dihydrolipoamide succinyltransferase): BTA34_04025.
Step 6: Enzyme N6-(dihydrolipoyl)lysine <=> Enzyme N6-(lipoyl)lysine. Enzyme N6-(dihydrolipoyl)lysine + NAD+ <=> Enzyme N6-(lipoyl)lysine + NADH + H+ (R07618, EC 1.8.1.4). Catalysed by dihydrolipoyl dehydrogenase: BTA34_11690.
Step 7: Succinyl-CoA <=> Succinate. ATP + Succinate + CoA <=> ADP + Orthophosphate + Succinyl-CoA (R00405, EC 6.2.1.5). Catalysed by succinyl-CoA synthetase alpha subunit: BTA34_04035; succinyl-CoA synthetase beta subunit: BTA34_04030.
Step 8: Succinate <=> Fumarate. Quinone + Succinate <=> Hydroquinone + Fumarate (R02164, EC 1.3.5.1). Catalysed by succinate dehydrogenase flavoprotein subunit: BTA34_04010; succinate dehydrogenase iron-sulfur subunit: BTA34_04015; succinate dehydrogenase cytochrome b subunit: BTA34_04000; succinate dehydrogenase membrane anchor subunit: BTA34_04005; succinate dehydrogenase flavoprotein subunit: BTA34_00950; succinate dehydrogenase iron-sulfur subunit: BTA34_00945; succinate dehydrogenase subunit C: BTA34_00940; succinate dehydrogenase subunit D: BTA34_00935.
Step 9: Fumarate <=> (S)-Malate. (S)-Malate <=> Fumarate + H2O (R01082, EC 4.2.1.2). Catalysed by fumarate hydratase, class II: BTA34_07160.
Step 10: (S)-Malate => Oxaloacetate. (S)-Malate + NAD+ <=> Oxaloacetate + NADH + H+ (R00342, EC 1.1.1.37). Catalysed by malate dehydrogenase: BTA34_00105. Alternatively: (S)-Malate + Quinone <=> Oxaloacetate + Hydroquinone (R00361, EC 1.1.5.4). Catalysed by malate dehydrogenase (quinone): BTA34_04860.

## Pyruvate oxidation, pyruvate => acetyl-CoA (module M00307, complete in this genome)
Step 1: Pyruvate + Thiamin diphosphate => 2-(alpha-Hydroxyethyl)thiamine diphosphate. Pyruvate + Thiamin diphosphate <=> 2-(alpha-Hydroxyethyl)thiamine diphosphate + CO2 (R00014, EC 1.2.4.1). Catalysed by pyruvate dehydrogenase E1 component: BTA34_11700.
Step 2: 2-(alpha-Hydroxyethyl)thiamine diphosphate + Enzyme N6-(lipoyl)lysine <=> [Dihydrolipoyllysine-residue acetyltransferase] S-acetyldihydrolipoyllysine + Thiamin diphosphate (R03270, EC 1.2.4.1). Catalysed by pyruvate dehydrogenase E1 component: BTA34_11700.
Step 3: [Dihydrolipoyllysine-residue acetyltransferase] S-acetyldihydrolipoyllysine <=> Acetyl-CoA + Enzyme N6-(dihydrolipoyl)lysine. Acetyl-CoA + Enzyme N6-(dihydrolipoyl)lysine <=> CoA + [Dihydrolipoyllysine-residue acetyltransferase] S-acetyldihydrolipoyllysine (R02569, EC 2.3.1.12). Catalysed by pyruvate dehydrogenase E2 component (dihydrolipoyllysine-residue acetyltransferase): aceF (BTA34_11695).
* Alternative to steps 1-3: Pyruvate => Acetyl-CoA. Pyruvate + CoA + NAD+ <=> Acetyl-CoA + CO2 + NADH + H+ (R00209, EC 1.2.1.104). Catalysed by pyruvate dehydrogenase E1 component: BTA34_11700; dihydrolipoyl dehydrogenase: BTA34_11690; pyruvate dehydrogenase E2 component (dihydrolipoyllysine-residue acetyltransferase): aceF.
Step 4: Enzyme N6-(dihydrolipoyl)lysine <=> Enzyme N6-(lipoyl)lysine. Reaction R07618 (BTA34_11690), as in step 6 of module M00009.

## Further reactions
* Oxaloacetate => Phosphoenolpyruvate. ATP + Oxaloacetate <=> ADP + Phosphoenolpyruvate + CO2 (R00341, EC 4.1.1.49). Catalysed by phosphoenolpyruvate carboxykinase (ATP): BTA34_16405.

## Compounds on the reference map, across all species
Pyruvate; Acetyl-CoA; 2-Oxoglutarate; Oxaloacetate; Succinate; Thiamin diphosphate; Phosphoenolpyruvate; Succinyl-CoA; Fumarate; (S)-Malate; Citrate; Isocitrate; cis-Aconitate; 2-(alpha-Hydroxyethyl)thiamine diphosphate; Oxalosuccinate; 3-Carboxy-1-hydroxypropyl-ThPP; Enzyme N6-(lipoyl)lysine; Enzyme N6-(dihydrolipoyl)lysine; [Dihydrolipoyllysine-residue succinyltransferase] S-succinyldihydrolipoyllysine; [Dihydrolipoyllysine-residue acetyltransferase] S-acetyldihydrolipoyllysine

## Modules complete in this genome
* Citrate cycle, first carbon oxidation, oxaloacetate => 2-oxoglutarate (M00010)
* Citrate cycle, second carbon oxidation, 2-oxoglutarate => oxaloacetate (M00011)
* Gluconeogenesis, oxaloacetate => fructose-6P (M00003)
* Citrate cycle (TCA cycle, Krebs cycle) (M00009)
* Pyruvate oxidation, pyruvate => acetyl-CoA (M00307)

## Related pathways
* Glycolysis / Gluconeogenesis; Ascorbate and aldarate metabolism; Fatty acid biosynthesis; Fatty acid degradation; Oxidative phosphorylation; Arginine biosynthesis; Alanine, aspartate and glutamate metabolism; Valine, leucine and isoleucine degradation; Tyrosine metabolism; D-Amino acid metabolism; Glyoxylate and dicarboxylate metabolism
